# Phosphonate and phosphinate metabolism - Hyphomonadaceae bacterium UKL13-1
KEGG pathway hbc00440
Organism: Hyphomonadaceae bacterium UKL13-1 (Prokaryotes > Bacteria > Alphaproteobacteria > unclassified Hyphomonadaceae)
Projected from a reference pathway through KEGG orthologs, so not all of it need apply to this organism.
Class: Metabolism > Metabolism of other amino acids

Reactions
  Phosphonoacetaldehyde => Acetaldehyde. Phosphonoacetaldehyde + H2O <=> Acetaldehyde + Orthophosphate (R00747, EC 3.11.1.1). Catalysed by phosphonoacetaldehyde hydrolase: AEM38_00610.
  Methylphosphonate => alpha-D-Ribose 1-methylphosphonate 5-triphosphate. ATP + Methylphosphonate <=> alpha-D-Ribose 1-methylphosphonate 5-triphosphate + Adenine (R10185, EC 2.7.8.37). Catalysed by alpha-D-ribose 1-methylphosphonate 5-triphosphate synthase subunit PhnL: AEM38_00980; alpha-D-ribose 1-methylphosphonate 5-triphosphate synthase subunit PhnI: AEM38_00965; alpha-D-ribose 1-methylphosphonate 5-triphosphate synthase subunit PhnH: AEM38_00960; alpha-D-ribose 1-methylphosphonate 5-triphosphate synthase subunit PhnG: AEM38_00955.
  alpha-D-Ribose 1-methylphosphonate 5-triphosphate => alpha-D-Ribose 1-methylphosphonate 5-phosphate. alpha-D-Ribose 1-methylphosphonate 5-triphosphate + H2O <=> alpha-D-Ribose 1-methylphosphonate 5-phosphate + Diphosphate (R10186, EC 3.6.1.63). Catalysed by alpha-D-ribose 1-methylphosphonate 5-triphosphate diphosphatase: AEM38_00945, AEM38_00985.
  alpha-D-Ribose 1-methylphosphonate 5-phosphate => Methane + alpha-D-Ribose 1,2-cyclic phosphate 5-phosphate. alpha-D-Ribose 1-methylphosphonate 5-phosphate + S-Adenosyl-L-methionine + Reduced acceptor <=> alpha-D-Ribose 1,2-cyclic phosphate 5-phosphate + Methane + L-Methionine + 5'-Deoxyadenosine + Acceptor (R10204, EC 4.7.1.1). Catalysed by alpha-D-ribose 1-methylphosphonate 5-phosphate C-P lyase: AEM38_00970.
  alpha-D-Ribose 1,2-cyclic phosphate 5-phosphate => D-Ribose 1,5-bisphosphate. alpha-D-Ribose 1,2-cyclic phosphate 5-phosphate + H2O <=> D-Ribose 1,5-bisphosphate (R10205, EC 3.1.4.55). Catalysed by phosphoribosyl 1,2-cyclic phosphate phosphodiesterase: AEM38_07115.
